Pathway: Cobalamin transport and metabolism - Pseudomonas mandelii
KEGG pathway pman04980
Organism: Pseudomonas mandelii (Prokaryotes > Bacteria > other Gammaproteobacteria > Pseudomonas)
Derived from the reference map by orthology, which does not show that the pathway is active here.
Class: Organismal Systems > Digestive system

[Interactions and regulation (reference wiring, genes placed by orthology)]
OU5_4860 [MMAB] activates Cob(II)alamin by binding.

[Genes]
OU5_4860: ATP:cob(I)alamin adenosyltransferase [K00798; EC 2.5.1.17]
OU5_0076: B12-dependent methionine synthase [K00548; EC 2.1.1.13]
